Malonyl-CoA biosynthesis in Polaribacter glomeratus

Class: Lipid metabolism. Proteins placed by automatic annotation (unreviewed entries).

Sub-pathway: malonyl-CoA from acetyl-CoA
Step 1 of 1: biotin carboxylase (EC 6.3.4.14). Genes: BTO16_13825 (A0A2S7WH46)
  N(6)-biotinyl-L-lysyl-[protein] + hydrogencarbonate + ATP = N(6)-carboxybiotinyl-L-lysyl-[protein] + ADP + phosphate + H(+) [RHEA:13501]
Step 1 of 1: acetyl-CoA carboxytransferase (EC 2.1.3.15). Genes: accA (BTO16_01180, A0A2S7WUL3), accD (BTO16_09885, A0A2S7WZF0)
  N(6)-carboxybiotinyl-L-lysyl-[protein] + acetyl-CoA = N(6)-biotinyl-L-lysyl-[protein] + malonyl-CoA [RHEA:54728]

Not placed at a step:
Other members. Genes: BTO16_01595 (A0A2S7WVF7)
